Wax and plasmalogen biosynthesis

Organism: Drosophila melanogaster
Source: Reactome R-DME-8848584; GO: lipid metabolic process (GO:0006629)

Inferred computationally, by protein orthology, from the curated human pathway; names of forms and residue numbers follow that pathway's proteins.

Part of: Metabolism of lipids
Sub-pathways:
- Wax biosynthesis
- Plasmalogen biosynthesis

References, PMID: 11275267, 15220349, 15220348, 10553003

Genes (sub-pathways included) (23): Agps, CG10096, CG10097, CG12268, CG1441, CG14893, CG17560, CG17562, CG1941, CG1946, CG30427, CG34342, CG4020, CG4770, CG5065, CG7601, CG8303, CG8306, Dgat2, FarO, Gnpat, Sgp, wat